L-isoleucine biosynthesis in Trametes coccinea BRFM310

Class: Amino-acid biosynthesis. Proteins placed by automatic annotation (unreviewed entries).

Sub-pathway: 2-oxobutanoate from L-threonine
Step 1 of 1: threonine ammonia-lyase (EC 4.3.1.19). Genes: PYCCODRAFT_1360009 (A0A1Y2J261)
  L-threonine = 2-oxobutanoate + NH4(+) [RHEA:22108]

Sub-pathway: L-isoleucine from 2-oxobutanoate
Step 1 of 4: acetolactate synthase (EC 2.2.1.6). Genes: PYCCODRAFT_1429501 (A0A1Y2J6D7)
  2 pyruvate + H(+) = (2S)-2-acetolactate + CO2 [RHEA:25249]
Step 2 of 4: ketol-acid reductoisomerase (NADP(+)) (EC 1.1.1.86); ketol-acid reductoisomerase [NAD(P)(+)] (EC 1.1.1.383). Genes: PYCCODRAFT_1372192 (A0A1Y2IFN7)
  (2R)-2,3-dihydroxy-3-methylbutanoate + NADP(+) = (2S)-2-acetolactate + NADPH + H(+) [RHEA:22068]
  (2R,3R)-2,3-dihydroxy-3-methylpentanoate + NADP(+) = (S)-2-ethyl-2-hydroxy-3-oxobutanoate + NADPH + H(+) [RHEA:13493]
Step 3 of 4: dihydroxy-acid dehydratase (EC 4.2.1.9). Genes: PYCCODRAFT_1440206 (A0A1Y2I8I4), PYCCODRAFT_1358577 (A0A1Y2J3B8)
  (2R,3R)-2,3-dihydroxy-3-methylpentanoate = (S)-3-methyl-2-oxopentanoate + H2O [RHEA:27694]
  (2R)-2,3-dihydroxy-3-methylbutanoate = 3-methyl-2-oxobutanoate + H2O [RHEA:24809]

Not placed at a step:
Other members. Genes: PYCCODRAFT_1444546 (A0A1Y2IPR9), PYCCODRAFT_1433816 (A0A1Y2IRY7)
